One subsystem of EMBL GEMs Algoriphagus antarcticus DSM 15986, a genome-scale metabolic model of Algoriphagus antarcticus DSM 15986: 22 reactions and 21 genes.
The model file names no subsystems; reactions are grouped by the subsystem or pathway that their identifiers have in BiGG, VMH, KEGG or MetaCyc, so a group may be only a fragment of its pathway.

reaction | equation | compartment | EC | gene rule | PMID
Adenylosuccinate synthase | L-Aspartate + GTP + IMP => N6-(1,2-Dicarboxyethyl)-AMP + GDP + 2 H+ + Phosphate | cytosol | 6.3.4.4 | WP_086541082.1 | -
Adenylsuccinate lyase | N6-(1,2-Dicarboxyethyl)-AMP <=> AMP + Fumarate | cytosol | 4.3.2.2 | WP_086543304.1 | -
Adenylosuccinate lyase | (S)-2-[5-Amino-1-(5-phospho-D-ribosyl)imidazole-4-carboxamido]succinate <=> 5-Amino-1-(5-Phospho-D-ribosyl)imidazole-4-carboxamide + Fumarate | cytosol | 4.3.2.2 | WP_086543304.1 | -
Phosphoribosylaminoimidazolecarboxamide formyltransferase | 10-Formyltetrahydrofolate + 5-Amino-1-(5-Phospho-D-ribosyl)imidazole-4-carboxamide <=> 5-Formamido-1-(5-phospho-D-ribosyl)imidazole-4-carboxamide + 5,6,7,8-Tetrahydrofolate | cytosol | 2.1.2.3 | WP_086540485.1 | -
IMP cyclohydrolase | H2O + IMP <=> 5-Formamido-1-(5-phospho-D-ribosyl)imidazole-4-carboxamide | cytosol | 3.5.4.10 | WP_086540485.1 | -
Phosphoribosylglycinamide formyltransferase | 10-Formyltetrahydrofolate + N1-(5-Phospho-D-ribosyl)glycinamide <=> N2-Formyl-N1-(5-phospho-D-ribosyl)glycinamide + H+ + 5,6,7,8-Tetrahydrofolate | cytosol | 2.1.2.2 | WP_086540508.1 | -
Phosphoribosylformylglycinamidine synthase | ATP + N2-Formyl-N1-(5-phospho-D-ribosyl)glycinamide + L-Glutamine + H2O => ADP + 2-(Formamido)-N1-(5-phospho-D-ribosyl)acetamidine + L-Glutamate + H+ + Phosphate | cytosol | 6.3.5.3 | WP_086543471.1 or WP_086543747.1 | -
Phosphoribosylaminoimidazole synthase | ATP + 2-(Formamido)-N1-(5-phospho-D-ribosyl)acetamidine => ADP + 5-amino-1-(5-phospho-D-ribosyl)imidazole + 2 H+ + Phosphate | cytosol | 6.3.3.1 | WP_086540002.1 | -
Aspartate carbamoyltransferase | L-Aspartate + Carbamoyl phosphate => N-Carbamoyl-L-aspartate + H+ + Phosphate | cytosol | 2.1.3.2 | WP_086541042.1 | -
Dihydroorotase | (S)-Dihydroorotate + H2O <=> N-Carbamoyl-L-aspartate + H+ | cytosol | 3.5.2.3 | WP_086541757.1 or WP_086542428.1 or WP_086543414.1 | -
CTP synthase (glutamine) | ATP + L-Glutamine + H2O + UTP => ADP + CTP + L-Glutamate + 2 H+ + Phosphate | cytosol | 6.3.4.2 | WP_086539587.1 | -
Dihydoorotic acid dehydrogenase (quinone8) | (S)-Dihydroorotate + Ubiquinone-8 => Orotate + Ubiquinol-8 | cytosol | - | WP_086543839.1 | -
Orotate phosphoribosyltransferase | Orotidine 5'-phosphate + Diphosphate <=> Orotate + 5-Phospho-alpha-D-ribose 1-diphosphate | cytosol | 2.4.2.10 | WP_086542947.1 | -
Glutamine phosphoribosyldiphosphate amidotransferase | L-Glutamine + H2O + 5-Phospho-alpha-D-ribose 1-diphosphate => L-Glutamate + Diphosphate + 5-Phospho-beta-D-ribosylamine | cytosol | 2.4.2.14 | WP_086542871.1 | -
Phosphoribosylglycinamide synthase | ATP + Glycine + 5-Phospho-beta-D-ribosylamine <=> ADP + N1-(5-Phospho-D-ribosyl)glycinamide + H+ + Phosphate | cytosol | 6.3.4.13 | WP_086541862.1 | -
Dihydroorotic acid (menaquinone-8) | (S)-Dihydroorotate + Menaquinone 8 => Menaquinol 8 + Orotate | cytosol | - | WP_086543839.1 | -
Dihydoorotic acid dehydrogenase  irreversible | (S)-Dihydroorotate + O2 => Hydrogen peroxide + Orotate | cytosol | 1.3.99.11 | WP_086543839.1 | -
IMP dehydrogenase | H2O + IMP + Nicotinamide adenine dinucleotide => H+ + Nicotinamide adenine dinucleotide - reduced + Xanthosine 5'-phosphate | cytosol | 1.1.1.205 | WP_086542682.1 or WP_086543080.1 | -
GMP synthase | ATP + Ammonium + Xanthosine 5'-phosphate => AMP + GMP + 2 H+ + Diphosphate | cytosol | 6.3.5.2 | WP_086542984.1 | -
GMP synthase | ATP + L-Glutamine + H2O + Xanthosine 5'-phosphate => AMP + L-Glutamate + GMP + 2 H+ + Diphosphate | cytosol | 6.3.5.2 | WP_086542984.1 | -
Orotidine-5'-phosphate decarboxylase | H+ + Orotidine 5'-phosphate => CO2 + UMP | cytosol | 4.1.1.23 | WP_086539479.1 | -
Phosphoribosylaminoimidazolesuccinocarboxamide synthase | 5-amino-1-(5-phospho-D-ribosyl)imidazole-4-carboxylate + L-Aspartate + ATP => (S)-2-[5-Amino-1-(5-phospho-D-ribosyl)imidazole-4-carboxamido]succinate + ADP + H+ + Phosphate | cytosol | 6.3.2.6 | WP_086540844.1 | -

Subsystem: Purine and Pyrimidine Biosynthesis